Myo-inositol biosynthesis in Poecile atricapillus

Class: Polyol metabolism. Proteins placed by automatic annotation (unreviewed entries).

Sub-pathway: myo-inositol from D-glucose 6-phosphate
Step 1 of 2: inositol-3-phosphate synthase (EC 5.5.1.4). Genes: Isyna1a (POEATR_R15101, A0A7K7R7A8)
  D-glucose 6-phosphate = 1D-myo-inositol 3-phosphate [RHEA:10716]
Step 2 of 2: inositol-phosphate phosphatase (EC 3.1.3.25). Genes: Impa2 (POEATR_R01830, A0A7K7Q4T1)
  a myo-inositol phosphate + H2O = myo-inositol + phosphate [RHEA:24056]

Not placed at a step:
Other members. Genes: Impa1 (POEATR_R01950, A0A7K7Q503)
